Protoheme biosynthesis in Thioalbus denitrificans

Class: Porphyrin-containing compound metabolism. Proteins placed by automatic annotation (unreviewed entries).

Sub-pathway: protoheme from protoporphyrin-IX
Step 1 of 1: protoporphyrin ferrochelatase (EC 4.98.1.1); coproporphyrin ferrochelatase (EC 4.99.1.9). Genes: hemH (DFQ59_10437, A0A369CAP2)
  heme b + 2 H(+) = protoporphyrin IX + Fe(2+) [RHEA:22584]
  Fe-coproporphyrin III + 2 H(+) = coproporphyrin III + Fe(2+) [RHEA:49572]
